# Riboflavin metabolism - Aythya fuligula (tufted duck)
KEGG pathway aful00740
Organism: Aythya fuligula (tufted duck) (Eukaryotes > Animals > Birds > Anseriformes)
Genes are placed on KEGG's reference pathway by orthology. The organism may not use every step.
Class: Metabolism > Metabolism of cofactors and vitamins

Reactions
  Riboflavin => FMN. ATP + Riboflavin <=> ADP + FMN (R00549, EC 2.7.1.26). Catalysed by riboflavin kinase: RFK (116500679), 116500790.
  FMN => FAD. ATP + FMN <=> Diphosphate + FAD (R00161, EC 2.7.7.2). Catalysed by FAD synthetase: FLAD1 (116499672).
  FMN => Riboflavin. FMN + H2O <=> Riboflavin + Orthophosphate (R00548, EC 3.1.3.2). Catalysed by low molecular weight phosphotyrosine protein phosphatase: ACP1 (116487454); lysosomal acid phosphatase: ACP2 (116490209).
  FAD => FMN. FAD + H2O <=> AMP + FMN (R00160, EC 3.6.1.9). Catalysed by ectonucleotide pyrophosphatase/phosphodiesterase family member 1/3: ENPP1 (116487488), ENPP3 (116488133).
